L-valine biosynthesis in Chitiniphilus eburneus

Class: Amino-acid biosynthesis. Proteins placed by automatic annotation (unreviewed entries).

Sub-pathway: L-valine from pyruvate
Step 1 of 4: acetolactate synthase (EC 2.2.1.6). Genes: ilvB (FAZ21_13535, A0A4U0PTH3), ilvN (FAZ21_13540, A0A4U0Q7L1)
  2 pyruvate + H(+) = (2S)-2-acetolactate + CO2 [RHEA:25249]
Step 2 of 4: ketol-acid reductoisomerase (NADP(+)) (EC 1.1.1.86); ketol-acid reductoisomerase [NAD(P)(+)] (EC 1.1.1.383). Genes: ilvC (FAZ21_13545, A0A4U0PTL2)
  (2R)-2,3-dihydroxy-3-methylbutanoate + NADP(+) = (2S)-2-acetolactate + NADPH + H(+) [RHEA:22068]
  (2R,3R)-2,3-dihydroxy-3-methylpentanoate + NADP(+) = (S)-2-ethyl-2-hydroxy-3-oxobutanoate + NADPH + H(+) [RHEA:13493]
Step 3 of 4: dihydroxy-acid dehydratase (EC 4.2.1.9). Genes: ilvD (FAZ21_11590, A0A4U0QB37)
  (2R,3R)-2,3-dihydroxy-3-methylpentanoate = (S)-3-methyl-2-oxopentanoate + H2O [RHEA:27694]
  (2R)-2,3-dihydroxy-3-methylbutanoate = 3-methyl-2-oxobutanoate + H2O [RHEA:24809]
Step 4 of 4: branched-chain-amino-acid transaminase (EC 2.6.1.42). Genes: ilvE (FAZ21_06155, A0A4U0Q368)
  L-isoleucine + 2-oxoglutarate = (S)-3-methyl-2-oxopentanoate + L-glutamate [RHEA:24801]
  L-valine + 2-oxoglutarate = 3-methyl-2-oxobutanoate + L-glutamate [RHEA:24813]
  L-leucine + 2-oxoglutarate = 4-methyl-2-oxopentanoate + L-glutamate [RHEA:18321]
